Organism: Brachypodium distachyon
Source: BrachypodiumCyc table of 20230103 (computationally predicted pathway/genome database)

Steps:
1. a triacyl-sn-glycerol + H2O => a 1,2-diacyl-sn-glycerol + a fatty acid + H+ (EC 3.1.1.34, 3.1.1.3)
   enzyme: TGL1, encoded by Bradi1g00790, Bradi1g00807, Bradi1g04310, Bradi1g12350, Bradi1g14020, Bradi1g15543, Bradi1g15547, Bradi1g18470, Bradi1g21350, Bradi1g27790, Bradi1g30026, Bradi1g35340, Bradi1g35430, Bradi1g36220, Bradi1g37880, Bradi1g44080, Bradi1g45140, Bradi1g46090, Bradi1g50897, Bradi1g50927, Bradi1g50970, Bradi1g52300, Bradi1g58960, Bradi1g60810, Bradi1g63834, Bradi1g64327, Bradi1g72756, Bradi2g00831, Bradi2g03807, Bradi2g04230, Bradi2g13827, Bradi2g19650, Bradi2g22690, Bradi2g25070, Bradi2g25570, Bradi2g26660, Bradi2g35440, Bradi2g35450, Bradi2g48760, Bradi2g49781, Bradi2g50610, Bradi2g53830, Bradi2g54060, Bradi2g57770, Bradi3g00311, Bradi3g01100, Bradi3g01797, Bradi3g02817, Bradi3g06543, Bradi3g06546, Bradi3g06550, Bradi3g12730, Bradi3g13585, Bradi3g14850, Bradi3g21127, Bradi3g23380, Bradi3g27407, Bradi3g28100, Bradi3g35300, Bradi3g39622, Bradi3g41117, Bradi3g43530, Bradi3g48830, Bradi3g50430, Bradi3g51207, Bradi3g51217, Bradi3g51720, Bradi3g52847, Bradi3g53390, Bradi3g55270, Bradi3g56897, Bradi3g57950, Bradi3g59714, Bradi3g59718, Bradi3g59722, Bradi4g04327, Bradi4g08200, Bradi4g08607, Bradi4g20220, Bradi4g20230, Bradi4g27017, Bradi4g37870, Bradi4g38651, Bradi4g39160, Bradi5g02077, Bradi5g04830, Bradi5g14097, Bradi5g15160, Bradi5g18307, Bradi5g19050, Bradi5g24630
   enzyme: lipoprotein lipase, encoded by Bradi4g38895, Bradi4g11080, Bradi4g05100, Bradi3g57100, Bradi2g47970, Bradi2g45270, Bradi2g11800, Bradi1g44137, Bradi1g03050
2. a 1,2-diacyl-sn-glycerol + H2O => a 2-acylglycerol + a fatty acid + H+ (EC 3.1.1.116, 3.1.1.79, 3.1.1.34)
   enzyme: sn-1-specific diacylglycerol lipase, encoded by Bradi4g38895, Bradi4g11080, Bradi4g05100, Bradi3g57100, Bradi2g47970, Bradi2g45270, Bradi2g11800, Bradi1g44137, Bradi1g03050
3. a 2-acylglycerol + H2O => glycerol + a fatty acid + H+ (EC 3.1.1.23, 3.1.1.79)
   enzyme: 2-monoacylglycerol acylhydrolase, encoded by Bradi1g10540, Bradi1g61890, Bradi2g06120, Bradi2g12850, Bradi2g45270, Bradi2g47970, Bradi3g31450, Bradi4g29670

Genes (106): Bradi1g00790, Bradi1g00807, Bradi1g04310, Bradi1g12350, Bradi1g14020, Bradi1g15543, Bradi1g15547, Bradi1g18470, Bradi1g21350, Bradi1g27790, Bradi1g30026, Bradi1g35340, Bradi1g35430, Bradi1g36220, Bradi1g37880, Bradi1g44080, Bradi1g45140, Bradi1g46090, Bradi1g50897, Bradi1g50927, Bradi1g50970, Bradi1g52300, Bradi1g58960, Bradi1g60810, Bradi1g63834, Bradi1g64327, Bradi1g72756, Bradi2g00831, Bradi2g03807, Bradi2g04230, Bradi2g13827, Bradi2g19650, Bradi2g22690, Bradi2g25070, Bradi2g25570, Bradi2g26660, Bradi2g35440, Bradi2g35450, Bradi2g48760, Bradi2g49781, Bradi2g50610, Bradi2g53830, Bradi2g54060, Bradi2g57770, Bradi3g00311, Bradi3g01100, Bradi3g01797, Bradi3g02817, Bradi3g06543, Bradi3g06546, Bradi3g06550, Bradi3g12730, Bradi3g13585, Bradi3g14850, Bradi3g21127, Bradi3g23380, Bradi3g27407, Bradi3g28100, Bradi3g35300, Bradi3g39622, Bradi3g41117, Bradi3g43530, Bradi3g48830, Bradi3g50430, Bradi3g51207, Bradi3g51217, Bradi3g51720, Bradi3g52847, Bradi3g53390, Bradi3g55270, Bradi3g56897, Bradi3g57950, Bradi3g59714, Bradi3g59718, Bradi3g59722, Bradi4g04327, Bradi4g08200, Bradi4g08607, Bradi4g20220, Bradi4g20230, Bradi4g27017, Bradi4g37870, Bradi4g38651, Bradi4g39160, Bradi5g02077, Bradi5g04830, Bradi5g14097, Bradi5g15160, Bradi5g18307, Bradi5g19050, Bradi5g24630, Bradi4g38895, Bradi4g11080, Bradi4g05100, Bradi3g57100, Bradi2g47970, Bradi2g45270, Bradi2g11800, Bradi1g44137, Bradi1g03050, Bradi1g10540, Bradi1g61890, Bradi2g06120, Bradi2g12850, Bradi3g31450, Bradi4g29670

This is the pathway triacylglycerol degradation

Identifier: LIPAS-PWY
Synonyms: triacylglyceride degradation; triacylglycerol hydrolysis; lipolysis
Pathway class: Fatty Acid and Lipid Degradation
Linked pathways: a 1-monoglyceride -> monoacylglycerol metabolism; a triglyceride -> diacylglycerol and triacylglycerol biosynthesis
Evidence in the reference record: computational

Summary (from the reference record of this pathway):
Triacylglycerol (TAG) degradation is critical to many plants for which lipids rather than carbohydrates are the major seed storage reserves. The breakdown of the seed storage lipid provides carbon skeletons and energy that can drive postgerminative plant growth before the plant root system and photosynthetic capacity are fully established. TAG degradation occurs in the seed oil body where TAG is deposited and stored. The liberated free fatty acids are transported to glyoxysomes where they are converted to acetyl-CoAs via the beta oxidation pathway (fatty acid β-oxidation II (peroxisome)). The acetyl-CoAs are eventually converted to carbohydrates via glyoxylate cycle (superpathway of glyoxylate cycle and fatty acid degradation). It is generally thought that the hydrolytic attack of TAG primarily occurs at the sn-1 or sn-3 positions but not the sn-2 position. Sn-2 monoacylglycerols are naturally racemized to sn-1 monoacylglycerols to be completely hydrolyzed by monoacylglycerol lipases (pg255 in). Despite the importance of the pathway for plants, there is still not much known about the plant enzymes and genes of the pathway, especially di- and mono-acylglycerol lipases. To date, only an Arabidopsis triacylglycerol lipase has been biochemically and genetically proven to play a role in the breakdown of seed storage TAG during seed germination.
